A KEGG organism pathway
Organism: Brachybacterium sp. SGAir0954 (Prokaryotes > Bacteria > Actinomycetota > Brachybacterium)
Derived from the reference map by orthology, which does not show that the pathway is active here.

[Reactions]
- UDP-N-acetyl-alpha-D-glucosamine => UDP-N-acetyl-3-(1-carboxyvinyl)-D-glucosamine. Phosphoenolpyruvate + UDP-N-acetyl-alpha-D-glucosamine <=> UDP-N-acetyl-3-(1-carboxyvinyl)-D-glucosamine + Orthophosphate (R00660, EC 2.5.1.7). Catalysed by UDP-N-acetylglucosamine 1-carboxyvinyltransferase: C1N80_10125, murA (C1N80_09630).
- UDP-N-acetyl-3-(1-carboxyvinyl)-D-glucosamine => UDP-N-acetylmuramate. UDP-N-acetylmuramate + NAD+ <=> UDP-N-acetyl-3-(1-carboxyvinyl)-D-glucosamine + NADH + H+ (R03191, EC 1.3.1.98). Catalysed by UDP-N-acetylmuramate dehydrogenase: C1N80_08220.
- UDP-N-acetylmuramate => UDP-N-acetylmuramoyl-L-alanine. ATP + UDP-N-acetylmuramate + L-Alanine <=> ADP + Orthophosphate + UDP-N-acetylmuramoyl-L-alanine (R03193, EC 6.3.2.8). Catalysed by UDP-N-acetylmuramate--alanine ligase: murC (C1N80_13390).
- UDP-N-acetylmuramoyl-L-alanine => UDP-N-acetylmuramoyl-L-alanyl-D-glutamate. ATP + UDP-N-acetylmuramoyl-L-alanine + D-Glutamate <=> ADP + Orthophosphate + UDP-N-acetylmuramoyl-L-alanyl-D-glutamate (R02783, EC 6.3.2.9). Catalysed by UDP-N-acetylmuramoylalanine--D-glutamate ligase: C1N80_13405.
- UDP-N-acetylmuramoyl-L-alanyl-gamma-D-glutamyl-L-lysine + D-Alanyl-D-alanine => UDPMurNAc(oyl-L-Ala-D-gamma-Glu-L-Lys-D-Ala-D-Ala). ATP + UDP-N-acetylmuramoyl-L-alanyl-gamma-D-glutamyl-L-lysine + D-Alanyl-D-alanine <=> ADP + Orthophosphate + UDPMurNAc(oyl-L-Ala-D-gamma-Glu-L-Lys-D-Ala-D-Ala) (R04573, EC 6.3.2.10). Catalysed by UDP-N-acetylmuramoyl-tripeptide--D-alanyl-D-alanine ligase: C1N80_13415.
- UDPMurNAc(oyl-L-Ala-D-gamma-Glu-L-Lys-D-Ala-D-Ala) + di-trans,poly-cis-Undecaprenyl phosphate => MurAc(oyl-L-Ala-D-gamma-Glu-L-Lys-D-Ala-D-Ala)-diphospho-undecaprenol. UDPMurNAc(oyl-L-Ala-D-gamma-Glu-L-Lys-D-Ala-D-Ala) + di-trans,poly-cis-Undecaprenyl phosphate <=> UMP + MurAc(oyl-L-Ala-D-gamma-Glu-L-Lys-D-Ala-D-Ala)-diphospho-undecaprenol (R05629, EC 2.7.8.13). Catalysed by phospho-N-acetylmuramoyl-pentapeptide-transferase: C1N80_01945, C1N80_13410.
- MurAc(oyl-L-Ala-D-gamma-Glu-L-Lys-D-Ala-D-Ala)-diphospho-undecaprenol => Undecaprenyl-diphospho-N-acetylmuramoyl-(N-acetylglucosamine)-L-alanyl-gamma-D-glutamyl-L-lysyl-D-alanyl-D-alanine. MurAc(oyl-L-Ala-D-gamma-Glu-L-Lys-D-Ala-D-Ala)-diphospho-undecaprenol + UDP-N-acetyl-alpha-D-glucosamine <=> Undecaprenyl-diphospho-N-acetylmuramoyl-(N-acetylglucosamine)-L-alanyl-gamma-D-glutamyl-L-lysyl-D-alanyl-D-alanine + UDP (R05662, EC 2.4.1.227). Catalysed by UDP-N-acetylglucosamine--N-acetylmuramyl-(pentapeptide) pyrophosphoryl-undecaprenol N-acetylglucosamine transferase: murG (C1N80_13395).
- UDP-N-acetylmuramoyl-L-alanyl-D-glutamate => UDP-N-acetylmuramoyl-L-alanyl-gamma-D-glutamyl-meso-2,6-diaminopimelate. ATP + UDP-N-acetylmuramoyl-L-alanyl-D-glutamate + meso-2,6-Diaminoheptanedioate <=> ADP + Orthophosphate + UDP-N-acetylmuramoyl-L-alanyl-gamma-D-glutamyl-meso-2,6-diaminopimelate (R02788, EC 6.3.2.13). Catalysed by UDP-N-acetylmuramoyl-L-alanyl-D-glutamate--2,6-diaminopimelate ligase: C1N80_12390, C1N80_13420.
- UDP-N-acetylmuramoyl-L-alanyl-gamma-D-glutamyl-meso-2,6-diaminopimelate + D-Alanyl-D-alanine => UDP-N-acetylmuramoyl-L-alanyl-D-glutamyl-6-carboxy-L-lysyl-D-alanyl-D-alanine. ATP + UDP-N-acetylmuramoyl-L-alanyl-gamma-D-glutamyl-meso-2,6-diaminopimelate + D-Alanyl-D-alanine <=> ADP + Orthophosphate + UDP-N-acetylmuramoyl-L-alanyl-D-glutamyl-6-carboxy-L-lysyl-D-alanyl-D-alanine (R04617, EC 6.3.2.10). Catalysed by UDP-N-acetylmuramoyl-tripeptide--D-alanyl-D-alanine ligase: C1N80_13415.
- UDP-N-acetylmuramoyl-L-alanyl-D-glutamyl-6-carboxy-L-lysyl-D-alanyl-D-alanine + di-trans,poly-cis-Undecaprenyl phosphate => Undecaprenyl-diphospho-N-acetylmuramoyl-L-alanyl-D-glutamyl-meso-2,6-diaminopimeloyl-D-alanyl-D-alanine. UDP-N-acetylmuramoyl-L-alanyl-D-glutamyl-6-carboxy-L-lysyl-D-alanyl-D-alanine + di-trans,poly-cis-Undecaprenyl phosphate <=> UMP + Undecaprenyl-diphospho-N-acetylmuramoyl-L-alanyl-D-glutamyl-meso-2,6-diaminopimeloyl-D-alanyl-D-alanine (R05630, EC 2.7.8.13). Catalysed by phospho-N-acetylmuramoyl-pentapeptide-transferase: C1N80_01945, C1N80_13410.
- Undecaprenyl-diphospho-N-acetylmuramoyl-L-alanyl-D-glutamyl-meso-2,6-diaminopimeloyl-D-alanyl-D-alanine => Undecaprenyl-diphospho-N-acetylmuramoyl-(N-acetylglucosamine)-L-alanyl-D-glutamyl-meso-2,6-diaminopimeloyl-D-alanyl-D-alanine. Undecaprenyl-diphospho-N-acetylmuramoyl-L-alanyl-D-glutamyl-meso-2,6-diaminopimeloyl-D-alanyl-D-alanine + UDP-N-acetyl-alpha-D-glucosamine <=> Undecaprenyl-diphospho-N-acetylmuramoyl-(N-acetylglucosamine)-L-alanyl-D-glutamyl-meso-2,6-diaminopimeloyl-D-alanyl-D-alanine + UDP (R05032, EC 2.4.1.227). Catalysed by UDP-N-acetylglucosamine--N-acetylmuramyl-(pentapeptide) pyrophosphoryl-undecaprenol N-acetylglucosamine transferase: murG.
- UDP-N-acetyl-3-(1-carboxyvinyl)-D-glucosamine => UDP-N-acetylmuramate. UDP-N-acetylmuramate + NADP+ <=> UDP-N-acetyl-3-(1-carboxyvinyl)-D-glucosamine + NADPH + H+ (R03192, EC 1.3.1.98). Catalysed by UDP-N-acetylmuramate dehydrogenase: C1N80_08220.
- D-Alanine <=> D-Alanyl-D-alanine. ATP + 2 D-Alanine <=> ADP + Orthophosphate + D-Alanyl-D-alanine (R01150, EC 6.3.2.4). Catalysed by D-alanine-D-alanine ligase: C1N80_09650.
- trans,trans-Farnesyl diphosphate => di-trans,poly-cis-Undecaprenyl diphosphate. trans,trans-Farnesyl diphosphate + 8 Isopentenyl diphosphate <=> di-trans,poly-cis-Undecaprenyl diphosphate + 8 Diphosphate (R06447, EC 2.5.1.31). Catalysed by undecaprenyl diphosphate synthase: C1N80_10500.
- di-trans,poly-cis-Undecaprenyl diphosphate => di-trans,poly-cis-Undecaprenyl phosphate. di-trans,poly-cis-Undecaprenyl diphosphate + H2O <=> di-trans,poly-cis-Undecaprenyl phosphate + Orthophosphate (R05627, EC 3.6.1.27). Catalysed by undecaprenyl-diphosphatase: C1N80_10830.

[Other genes on the map]
- C1N80_13425: penicillin-binding protein 2 [K03587; EC 3.4.16.4]
- C1N80_05250: cell division protein FtsI [K05364]
- C1N80_12575: D-alanyl-D-alanine carboxypeptidase [K07259; EC 3.4.16.4, 3.4.21.-]

The pathway described above: Peptidoglycan biosynthesis - Brachybacterium sp. SGAir0954
KEGG pathway brr00550
Class: Metabolism > Glycan biosynthesis and metabolism
